A KEGG organism pathway
Organism: Lutaonella thermophila JCM 15069
Derived from the reference map by orthology, which does not show that the pathway is active here.
Only part of this genome's gene assignments is listed here.

[Reactions]
Phosphoenolpyruvate => Pyruvate. ATP + Pyruvate <=> ADP + Phosphoenolpyruvate (R00200, EC 2.7.1.40). Catalysed by pyruvate kinase: pyk (JCM15069_06590).
Enzyme N6-(dihydrolipoyl)lysine <=> Enzyme N6-(lipoyl)lysine. Enzyme N6-(dihydrolipoyl)lysine + NAD+ <=> Enzyme N6-(lipoyl)lysine + NADH + H+ (R07618, EC 1.8.1.4). Catalysed by dihydrolipoyl dehydrogenase: lpdA_1 (JCM15069_13440), lpdA_2 (JCM15069_17630).
Acetate => Acetyl-CoA. ATP + Acetate + CoA <=> AMP + Diphosphate + Acetyl-CoA (R00235, EC 6.2.1.1). Catalysed by acetyl-CoA synthetase: acs (JCM15069_14640).

The pathway described above: Glycolysis / Gluconeogenesis - Lutaonella thermophila JCM 15069
KEGG pathway ltp00010
Class: Metabolism > Carbohydrate metabolism
